5-phospho-alpha-D-ribose 1-diphosphate biosynthesis in Methylophaga nitratireducenticrescens

Class: Metabolic intermediate biosynthesis. Proteins placed by automatic annotation (unreviewed entries).

Sub-pathway: 5-phospho-alpha-D-ribose 1-diphosphate from D-ribose 5-phosphate (route I)
Step 1 of 1: ribose-phosphate diphosphokinase (EC 2.7.6.1). Genes: prs (Q7A_505, I1XG33)
  D-ribose 5-phosphate + ATP = 5-phospho-alpha-D-ribose 1-diphosphate + AMP + H(+) [RHEA:15609]
